AGORA2 Bacteroides faecis ERR1203949: Glycine, serine, alanine, and threonine metabolism
Organism: Bacteroides faecis ERR1203949
15 reactions and 17 genes.

1. aspartate kinase, irreversible
   L-aspartate + ATP -> 4-Phospho-L-aspartate + ADP  (cytosol)
   Genes: ERR1203949.contigs.RAST.CDS.1066 or ERR1203949.contigs.RAST.CDS.4600 or ERR1203949.contigs.RAST.CDS.3822

2. aspartate-semialdehyde dehydrogenase, EC 1.2.1.11
   L-Aspartate 4-semialdehyde + NADP+ + phosphate <-> 4-Phospho-L-aspartate + H+ + NADPH  (cytosol)
   Genes: ERR1203949.contigs.RAST.CDS.5336

3. homoserine dehydrogenase (NADH), EC 1.1.1.3
   L-homoserine + NAD+ <-> L-Aspartate 4-semialdehyde + H+ + NADH  (cytosol)
   Genes: ERR1203949.contigs.RAST.CDS.4600

4. homoserine dehydrogenase (NADPH), EC 1.1.1.3
   L-homoserine + NADP+ <-> L-Aspartate 4-semialdehyde + H+ + NADPH  (cytosol)
   Genes: ERR1203949.contigs.RAST.CDS.4600

5. 3-Phospho-D-glycerateNAD+ 2-oxidoreductase, EC 1.1.1.95
   3-Phospho-D-glycerate + NAD+ <-> 3-phosphonatooxypyruvate(3-) + H+ + NADH  (cytosol)
   Genes: ERR1203949.contigs.RAST.CDS.1123 or ERR1203949.contigs.RAST.CDS.3290

6. Phosphoserine Transaminase, EC 2.6.1.52
   3-phosphonatooxypyruvate(3-) + L-glutamate -> 2-Oxoglutarate + O-Phospho-L-serine  (cytosol)
   Genes: ERR1203949.contigs.RAST.CDS.3289

7. Phosphoserine Phosphatase (L-Serine), EC 3.1.3.3
   H2O + O-Phospho-L-serine -> phosphate + L-serine  (cytosol)
   Genes: ERR1203949.contigs.RAST.CDS.3202

8. Glycine Hydroxymethyltransferase, Reversible, EC 2.1.2.1
   L-serine + 5,6,7,8-Tetrahydrofolate <-> Glycine + H2O + 5,10-Methylenetetrahydrofolate  (cytosol)
   Genes: ERR1203949.contigs.RAST.CDS.1149

9. glycine-cleavage complex, EC 1.4.4.2
   Glycine + H+ + Lipoylprotein -> S-Aminomethyldihydrolipoylprotein + CO2  (cytosol)
   Genes: ERR1203949.contigs.RAST.CDS.3296

10. glycine cleavage complex, EC 2.1.2.10
   S-Aminomethyldihydrolipoylprotein + 5,6,7,8-Tetrahydrofolate -> Dihydrolipolprotein + 5,10-Methylenetetrahydrofolate + Ammonium  (cytosol)
   Genes: ERR1203949.contigs.RAST.CDS.764 and ERR1203949.contigs.RAST.CDS.851

11. glycine-cleavage complex, EC 1.8.1.4
   Dihydrolipolprotein + NAD+ -> H+ + Lipoylprotein + NADH  (cytosol)
   Genes: ERR1203949.contigs.RAST.CDS.4284 or (ERR1203949.contigs.RAST.CDS.3296 and ERR1203949.contigs.RAST.CDS.764) or (ERR1203949.contigs.RAST.CDS.764 and unknown genes

12. glycine C-acetyltransferase, EC 2.3.1.29
   Acetyl-CoA + Glycine <-> L-2-amino-3-oxobutanoic acid + CoA  (cytosol)
   Genes: ERR1203949.contigs.RAST.CDS.3828

13. Threonine Aldolase, EC 4.1.2.5
   L-threonine <-> Acetaldehyde + Glycine  (cytosol)
   Genes: ERR1203949.contigs.RAST.CDS.1487

14. Threonine Synthase, EC 4.2.3.1
   H2O + O-phosphonato-L-homoserine(2-) -> phosphate + L-threonine  (cytosol)
   Genes: ERR1203949.contigs.RAST.CDS.4602

15. L-threonine dehydrogenase, EC 1.1.1.103
   NAD+ + L-threonine -> L-2-amino-3-oxobutanoic acid + H+ + NADH  (cytosol)
   Genes: ERR1203949.contigs.RAST.CDS.3829